L-methionine biosynthesis via de novo pathway in Vagococcus fluvialis

Class: Amino-acid biosynthesis. Proteins placed by automatic annotation (unreviewed entries).

Sub-pathway: L-homoserine from L-aspartate
Step 1 of 3: aspartate kinase (EC 2.7.2.4). Genes: CBF32_06765 (A0A369AWD1)
  L-aspartate + ATP = 4-phospho-L-aspartate + ADP [RHEA:23776]
Step 2 of 3: aspartate-semialdehyde dehydrogenase (EC 1.2.1.11). Genes: asd (CBF32_08660, A0A369AXJ3)
  L-aspartate 4-semialdehyde + phosphate + NADP(+) = 4-phospho-L-aspartate + NADPH + H(+) [RHEA:24284]
Step 3 of 3: homoserine dehydrogenase (EC 1.1.1.3). Genes: CBF32_08480 (A0A369AV40)
  L-homoserine + NADP(+) = L-aspartate 4-semialdehyde + NADPH + H(+) [RHEA:15761]
